EMBL GEMs Mycoplasma mobile 163K: Transport, Inner Membrane
Organism: Mycoplasma mobile 163K
32 reactions and 2 genes.
The model file names no subsystems; reactions are grouped by the subsystem or pathway that their identifiers have in BiGG, VMH, KEGG or MetaCyc, so a group may be only a fragment of its pathway.

1. 2-Acyl-sn-glycero-3-phosphatidate (n-C18:0) transporter via facilitated diffusion (periplasm) (2AGPA180tipp)
   2-octadecanoyl-sn-glycerol 3-phosphate [periplasm] → 2-octadecanoyl-sn-glycerol 3-phosphate [cytosol]

2. 2-Acyl-sn-glycero-3-phosphoethanolamine (n-C12:0) transporter via facilitated diffusion (periplasm) (2AGPE120tipp)
   2-Acyl-sn-glycero-3-phosphoethanolamine (n-C12:0) [periplasm] → 2-Acyl-sn-glycero-3-phosphoethanolamine (n-C12:0) [cytosol]

3. 2-Acyl-sn-glycero-3-phosphoethanolamine (n-C14:0) transporter via facilitated diffusion (periplasm) (2AGPE140tipp)
   2-Acyl-sn-glycero-3-phosphoethanolamine (n-C14:0) [periplasm] → 2-Acyl-sn-glycero-3-phosphoethanolamine (n-C14:0) [cytosol]

4. 2-Acyl-sn-glycero-3-phosphoethanolamine (n-C14:1) transporter via facilitated diffusion (periplasm) (2AGPE141tipp)
   2-Acyl-sn-glycero-3-phosphoethanolamine (n-C14:1) [periplasm] → 2-Acyl-sn-glycero-3-phosphoethanolamine (n-C14:1) [cytosol]

5. 2-Acyl-sn-glycero-3-phosphoethanolamine (n-C16:0) transporter via facilitated diffusion (periplasm) (2AGPE160tipp)
   2-Acyl-sn-glycero-3-phosphoethanolamine (n-C16:0) [periplasm] → 2-Acyl-sn-glycero-3-phosphoethanolamine (n-C16:0) [cytosol]

6. 2-Acyl-sn-glycero-3-phosphoethanolamine (n-C16:1) transporter via facilitated diffusion (periplasm) (2AGPE161tipp)
   2-Acyl-sn-glycero-3-phosphoethanolamine (n-C16:1) [periplasm] → 2-Acyl-sn-glycero-3-phosphoethanolamine (n-C16:1) [cytosol]

7. 2-Acyl-sn-glycero-3-phosphoethanolamine (n-C18:0) transporter via facilitated diffusion (periplasm) (2AGPE180tipp)
   2-Acyl-sn-glycero-3-phosphoethanolamine (n-C18:0) [periplasm] → 2-Acyl-sn-glycero-3-phosphoethanolamine (n-C18:0) [cytosol]

8. 2-Acyl-sn-glycero-3-phosphoethanolamine (n-C18:1) transporter via facilitated diffusion (periplasm) (2AGPE181tipp)
   2-Acyl-sn-glycero-3-phosphoethanolamine (n-C18:1) [periplasm] → 2-Acyl-sn-glycero-3-phosphoethanolamine (n-C18:1) [cytosol]

9. Iron (III) transport via ABC system (GTP) (periplasm) (FE3Gabcpp)
   GTP [cytosol] + H2O [cytosol] + Fe3+ [periplasm] → Fe3+ [cytosol] + GDP [cytosol] + H+ [cytosol] + Phosphate [cytosol]
   Genes: WP_011265122.1

10. Sn-glycerol-3-phosphoglycerol transport via ABC system (periplasm) (G3PGabcpp)
   ATP [cytosol] + H2O [cytosol] + Glycerophosphoglycerol [periplasm] → ADP [cytosol] + Glycerophosphoglycerol [cytosol] + H+ [cytosol] + Phosphate [cytosol]

11. Glycerol-3-phosphate : phosphate antiporter (periplasm) (GLYC3Pt6pp)
   Phosphate [cytosol] + Glycerol 3-phosphate [periplasm] → Glycerol 3-phosphate [cytosol] + Phosphate [periplasm]

12. Glycerol transport via channel (periplasm) (GLYCtpp)
   Glycerol [cytosol] ⇌ Glycerol [periplasm]
   Genes: none (spontaneous)

13. H2O transport via diffusion (periplasm) (H2Otpp)
   H2O [periplasm] ⇌ H2O [cytosol]
   Genes: none (spontaneous)

14. L-methionine transport via ABC system (periplasm) (METabcpp)
   ATP [cytosol] + H2O [cytosol] + L-Methionine [periplasm] → ADP [cytosol] + H+ [cytosol] + L-Methionine [cytosol] + Phosphate [cytosol]

15. Phosphatidate transport via ABC system (n-C18:0, periplasm) (PA180abcpp)
   ATP [cytosol] + H2O [cytosol] + 1,2-dioctadecanoyl-sn-glycerol 3-phosphate [cytosol] → ADP [cytosol] + H+ [cytosol] + Phosphate [cytosol] + 1,2-dioctadecanoyl-sn-glycerol 3-phosphate [periplasm]
   Genes: WP_011265030.1

16. Phosphatidylethanolamine transport via ABC system (n-C12:0, periplasm) (PE120abcpp)
   ATP [cytosol] + H2O [cytosol] + Phosphatidylethanolamine (didodecanoyl, n-C12:0) [cytosol] → ADP [cytosol] + H+ [cytosol] + Phosphate [cytosol] + Phosphatidylethanolamine (didodecanoyl, n-C12:0) [periplasm]
   Genes: WP_011265030.1

17. Phosphatidylethanolamine transport via ABC system (n-C14:0, periplasm) (PE140abcpp)
   ATP [cytosol] + H2O [cytosol] + Phosphatidylethanolamine (ditetradecanoyl, n-C14:0) [cytosol] → ADP [cytosol] + H+ [cytosol] + Phosphate [cytosol] + Phosphatidylethanolamine (ditetradecanoyl, n-C14:0) [periplasm]
   Genes: WP_011265030.1

18. Phosphatidylethanolamine transport via ABC system (n-C14:1, periplasm) (PE141abcpp)
   ATP [cytosol] + H2O [cytosol] + Phosphatidylethanolamine (ditetradec-7-enoyl, n-C14:1) [cytosol] → ADP [cytosol] + H+ [cytosol] + Phosphate [cytosol] + Phosphatidylethanolamine (ditetradec-7-enoyl, n-C14:1) [periplasm]
   Genes: WP_011265030.1

19. Phosphatidylethanolamine transport via ABC system (n-C16:0, periplasm) (PE160abcpp)
   ATP [cytosol] + H2O [cytosol] + Phosphatidylethanolamine (dihexadecanoyl, n-C16:0) [cytosol] → ADP [cytosol] + H+ [cytosol] + Phosphate [cytosol] + Phosphatidylethanolamine (dihexadecanoyl, n-C16:0) [periplasm]
   Genes: WP_011265030.1

20. Phosphatidylethanolamine transport via ABC system (n-C16:1, periplasm) (PE161abcpp)
   ATP [cytosol] + H2O [cytosol] + Phosphatidylethanolamine (dihexadec-9enoyl, n-C16:1) [cytosol] → ADP [cytosol] + H+ [cytosol] + Phosphate [cytosol] + Phosphatidylethanolamine (dihexadec-9enoyl, n-C16:1) [periplasm]
   Genes: WP_011265030.1

21. Phosphatidylethanolamine transport via ABC system (n-C18:0, periplasm) (PE180abcpp)
   ATP [cytosol] + H2O [cytosol] + Phosphatidylethanolamine (dioctadecanoyl, n-C18:0) [cytosol] → ADP [cytosol] + H+ [cytosol] + Phosphate [cytosol] + Phosphatidylethanolamine (dioctadecanoyl, n-C18:0) [periplasm]
   Genes: WP_011265030.1

22. Phosphatidylethanolamine transport via ABC system (n-C18:1, periplasm) (PE181abcpp)
   ATP [cytosol] + H2O [cytosol] + Phosphatidylethanolamine (dioctadec-11-enoyl, n-C18:1) [cytosol] → ADP [cytosol] + H+ [cytosol] + Phosphate [cytosol] + Phosphatidylethanolamine (dioctadec-11-enoyl, n-C18:1) [periplasm]
   Genes: WP_011265030.1

23. Phosphatidylglycerol transport via ABC system (n-C12:0, periplasm) (PG120abcpp)
   ATP [cytosol] + H2O [cytosol] + Phosphatidylglycerol (didodecanoyl, n-C12:0) [cytosol] → ADP [cytosol] + H+ [cytosol] + Phosphate [cytosol] + Phosphatidylglycerol (didodecanoyl, n-C12:0) [periplasm]
   Genes: WP_011265030.1

24. Phosphatidylglycerol transport via ABC system (n-C16:0, periplasm) (PG160abcpp)
   ATP [cytosol] + H2O [cytosol] + Phosphatidylglycerol (dihexadecanoyl, n-C16:0) [cytosol] → ADP [cytosol] + H+ [cytosol] + Phosphate [cytosol] + Phosphatidylglycerol (dihexadecanoyl, n-C16:0) [periplasm]
   Genes: WP_011265030.1

25. Phosphatidylglycerol transport via ABC system (n-C18:0, periplasm) (PG180abcpp)
   ATP [cytosol] + H2O [cytosol] + Phosphatidylglycerol (dioctadecanoyl, n-C18:0) [cytosol] → ADP [cytosol] + H+ [cytosol] + Phosphate [cytosol] + Phosphatidylglycerol (dioctadecanoyl, n-C18:0) [periplasm]
   Genes: WP_011265030.1

26. Phosphatidylglycerol transport via ABC system (n-C18:1, periplasm) (PG181abcpp)
   ATP [cytosol] + H2O [cytosol] + Phosphatidylglycerol (dioctadec-11-enoyl, n-C18:1) [cytosol] → ADP [cytosol] + H+ [cytosol] + Phosphate [cytosol] + Phosphatidylglycerol (dioctadec-11-enoyl, n-C18:1) [periplasm]
   Genes: WP_011265030.1

27. Phosphatidylglycerophosphate transport via ABC system (n-C12:0, periplasm) (PGP120abcpp)
   ATP [cytosol] + H2O [cytosol] + Phosphatidylglycerophosphate (didodecanoyl, n-C12:0) [cytosol] → ADP [cytosol] + H+ [cytosol] + Phosphate [cytosol] + Phosphatidylglycerophosphate (didodecanoyl, n-C12:0) [periplasm]
   Genes: WP_011265030.1

28. Phosphatidylglycerophosphate transport via ABC system (n-C14:0, periplasm) (PGP140abcpp)
   ATP [cytosol] + H2O [cytosol] + Phosphatidylglycerophosphate (ditetradecanoyl, n-C14:0) [cytosol] → ADP [cytosol] + H+ [cytosol] + Phosphate [cytosol] + Phosphatidylglycerophosphate (ditetradecanoyl, n-C14:0) [periplasm]
   Genes: WP_011265030.1

29. Phosphatidylglycerophosphate transport via ABC system (n-C16:0, periplasm) (PGP160abcpp)
   ATP [cytosol] + H2O [cytosol] + Phosphatidylglycerophosphate (dihexadecanoyl, n-C16:0) [cytosol] → ADP [cytosol] + H+ [cytosol] + Phosphate [cytosol] + Phosphatidylglycerophosphate (dihexadecanoyl, n-C16:0) [periplasm]
   Genes: WP_011265030.1

30. Phosphatidylglycerophosphate transport via ABC system (n-C18:0, periplasm) (PGP180abcpp)
   ATP [cytosol] + H2O [cytosol] + Phosphatidylglycerophosphate (dioctadecanoyl, n-C18:0) [cytosol] → ADP [cytosol] + H+ [cytosol] + Phosphate [cytosol] + Phosphatidylglycerophosphate (dioctadecanoyl, n-C18:0) [periplasm]
   Genes: WP_011265030.1

31. Phosphatidylglycerophosphate transport via ABC system (n-C18:1, periplasm) (PGP181abcpp)
   ATP [cytosol] + H2O [cytosol] + Phosphatidylglycerophosphate (dioctadec-11-enoyl, n-C18:1) [cytosol] → ADP [cytosol] + H+ [cytosol] + Phosphate [cytosol] + Phosphatidylglycerophosphate (dioctadec-11-enoyl, n-C18:1) [periplasm]
   Genes: WP_011265030.1

32. L-proline transport via ABC system (periplasm) (PROabcpp)
   ATP [cytosol] + H2O [cytosol] + L-Proline [periplasm] → ADP [cytosol] + H+ [cytosol] + Phosphate [cytosol] + L-Proline [cytosol]

Genes: WP_011265122.1, WP_011265030.1